A KEGG organism pathway
Organism: Pseudomonas rhizosphaerae (Prokaryotes > Bacteria > other Gammaproteobacteria > Pseudomonas)
The steps and any description are KEGG's general ones. This genome's genes are matched to them by orthology.

Reactions
- Phosphonoacetaldehyde => Acetaldehyde. Phosphonoacetaldehyde + H2O <=> Acetaldehyde + Orthophosphate (R00747, EC 3.11.1.1). Catalysed by phosphonoacetaldehyde hydrolase: LT40_19305.
- N-Monomethyl-2-aminoethylphosphonate => Phosphonoacetaldehyde. N-Monomethyl-2-aminoethylphosphonate + Oxygen + H2O <=> Phosphonoacetaldehyde + Methylamine + Hydrogen peroxide (R13384, EC 1.5.3.27). Catalysed by 2-(methylaminoethyl)phosphonate oxidase: LT40_19315.
- 2-Aminoethylphosphonate => Phosphonoacetaldehyde. 2-Aminoethylphosphonate + Oxygen + H2O <=> Phosphonoacetaldehyde + Ammonia + Hydrogen peroxide (R13389, EC 1.5.3.27). Catalysed by 2-(methylaminoethyl)phosphonate oxidase: LT40_19315.

Name of this pathway: Phosphonate and phosphinate metabolism - Pseudomonas rhizosphaerae
KEGG pathway prh00440
Class: Metabolism > Metabolism of other amino acids

Natural products containing carbon-phosphorous bonds, so-called C-P compounds, are derivatives of phosphonate and phosphinate with substitution of alkyl group for hydrogen of phosphorus-hydrogen bonds. C-P compounds have been found in many organisms, but only protists and bacteria, mostly Actinobacteria, have biosynthetic capacity. A common reaction in the biosynthetic pathway is C-P bond forming reaction from phosphoenolpyruvate (PEP) to phosphonopyruvate (PnPy) catalyzed by PEP phosphomutase. 2-Aminoethylphosphonate (AEP) is the most abundant C-P compound in the natural world. AEP derivatives include phosphonoprotein, phosphonoglycan, and phosphonolipid. Other known C-P compounds are bioactive substances used in medicine (antibiotics) and agriculture (herbicide) such as fosfomycin, FR-33289, rhizocticin, and bialaphos.
